A KEGG organism pathway
Organism: Tenacibaculum dicentrarchi (Prokaryotes > Bacteria > Bacteroidota > Tenacibaculum)
Derived from the reference map by orthology, which does not show that the pathway is active here.

[Genes]
- AUW17_09965: peptidase M15 [K08641; EC 3.4.13.22]
- AUW17_07105: D-alanine--D-alanine ligase [K01921; EC 6.3.2.4]
- AUW17_00945: alanine racemase [K01775; EC 5.1.1.1]
- AUW17_02475: UDP-N-acetylmuramoyl-tripeptide--D-alanyl-D-alanine ligase [K01929; EC 6.3.2.10]
- AUW17_01355: phospho-N-acetylmuramoyl-pentapeptide-transferase [K01000; EC 2.7.8.13]
- AUW17_01370: UDP-N-acetylglucosamine--N-acetylmuramyl-(pentapeptide) pyrophosphoryl-undecaprenol N-acetylglucosamine transferase [K02563; EC 2.4.1.227]
- AUW17_07475: D-alanyl-D-alanine carboxypeptidase [K07260; EC 3.4.17.14]

Name of this pathway: Vancomycin resistance - Tenacibaculum dicentrarchi
KEGG pathway tdi01502
Class: Human Diseases > Drug resistance: antimicrobial
